A KEGG organism pathway
Organism: Candidatus Sarcina troglodytae (Prokaryotes > Bacteria > Clostridia > Sarcina)
The steps and any description are KEGG's general ones. This genome's genes are matched to them by orthology.

[Genes]
  HH195_09440: 5-formyltetrahydrofolate cyclo-ligase [K01934; EC 6.3.3.2]
  HH195_00380: dihydrofolate reductase [K00287; EC 1.5.1.3]
  HH195_07910: serine hydroxymethyltransferase [K00600; EC 2.1.2.1]
  HH195_06515: dihydropteroate synthase [K00548; EC 2.1.1.13]

This pathway is Folate transport and metabolism - Candidatus Sarcina troglodytae.
KEGG pathway sarj04981
Class: Organismal Systems > Digestive system
